DTTP biosynthesis in Halarchaeum acidiphilum MH1-52-1

Class: Pyrimidine metabolism. Proteins placed by automatic annotation (unreviewed entries).

Member: thymidylate synthase (FAD) (EC 2.1.1.148). Genes: thyX (MBEHAL_0310, U2YRD5)
  dUMP + (6R)-5,10-methylene-5,6,7,8-tetrahydrofolate + NADPH + H(+) = dTMP + (6S)-5,6,7,8-tetrahydrofolate + NADP(+) [RHEA:29043]
